Organism: Corallococcus terminator. Proteins placed by automatic annotation (unreviewed entries).

Sub-pathway: (R)-lactate from methylglyoxal
Step 1 of 2: lactoylglutathione lyase (EC 4.4.1.5). Genes: gloA (D7V88_02100, A0A3A8JEV4)
  (R)-S-lactoylglutathione = methylglyoxal + glutathione [RHEA:19069]

Pathway: methylglyoxal degradation (secondary metabolite metabolism) in Corallococcus terminator.
